Oxalate degradation in Lactobacillus kalixensis DSM 16043

Class: Metabolic intermediate degradation. Proteins placed by automatic annotation (unreviewed entries).

Sub-pathway: CO(2) and formate from oxalate
Step 1 of 2: formyl-CoA transferase (EC 2.8.3.16). Genes: frc (FC46_GL001912, A0A0R1UH43)
  formyl-CoA + oxalate = oxalyl-CoA + formate [RHEA:16545]
